Lipids in Nitrospirillum amazonense CBAmc CBAmC
Subsystem of EMBL GEMs Nitrospirillum amazonense CBAmc CBAmC, a genome-scale metabolic model of Nitrospirillum amazonense CBAmc CBAmC. It holds 6 reactions and 5 genes.
The model file names no subsystems; reactions are grouped by the subsystem or pathway that their identifiers have in BiGG, VMH, KEGG or MetaCyc, so a group may be only a fragment of its pathway.

- Acetyl-CoA + Decanoyl CoA <-> 3-Oxododecanoyl-CoA + CoA in the cytosol. Acetyl CoA C acyltransferase  decanoyl CoA (EC 2.3.1.16), encoded by WP_004273127.1.
- Acetyl-CoA + Dodecanoyl CoA n C120CoA <-> 3-Oxotetradecanoyl-CoA + CoA in the cytosol. Acetyl CoA C acyltransferase  dodecanoyl CoA, encoded by WP_004273127.1.
- O2 + 2 2-Methylbutanoyl-CoA -> 2 H2O + 2 Trans-2-Methylbut-2-enoyl-CoA in the cytosol. Acyl CoA dehydrogenase  2 methylbutnoyl CoA (EC 1.3.99.2), encoded by WP_088872773.1 or WP_088873473.1.
- NAD+ + Decanoyl CoA <-> Trans-Dec-2-enoyl-CoA + H+ + NADH in the cytosol. Acyl CoA dehydrogenase  decanoyl CoA (EC 1.1.1, 1.3.99.3), encoded by WP_088872773.1 or WP_088875118.1.
- NAD+ + Dodecanoyl CoA n C120CoA <-> H+ + NADH + Trans Dodec 2 enoyl CoA in the cytosol. Acyl CoA dehydrogenase  dodecanoyl CoA, encoded by WP_088872773.1 or WP_088875118.1.
- NAD+ + 3-Hydroxy-2-methylpropanoate -> H+ + NADH + S Methylmalonate semialdehyde in the cytosol. 3 hydroxyacyl CoA dehydrogenase, encoded by WP_088870812.1.

Genes: WP_004273127.1, WP_088872773.1, WP_088873473.1, WP_088875118.1, WP_088870812.1